Wybutosine-tRNA(Phe) biosynthesis in Diceros bicornis minor

Class: tRNA modification. Proteins placed by automatic annotation (unreviewed entries).

Member: tRNA(Phe) 7-[(3-amino-3-carboxypropyl)-4-demethylwyosine(37)-N(4)]-methyltransferase (EC 2.1.1.282). Genes: HPG69_011036 (A0A7J7F6G4)
  4-demethyl-7-[(3S)-3-amino-3-carboxypropyl]wyosine(37) in tRNA(Phe) + S-adenosyl-L-methionine = 7-[(3S)-3-amino-3-carboxypropyl]wyosine(37) in tRNA(Phe) + S-adenosyl-L-homocysteine + H(+) [RHEA:36635]
Other members. Genes: HPG69_005132 (A0A7J7EFR8)
